Organism: Melaminivora alkalimesophila. Proteins placed by automatic annotation (unreviewed entries).

Member: cytochrome-c oxidase (EC 7.1.1.9). Genes: DFR36_10712 (A0A317R9X8), DFR36_102225 (A0A317RGB9)
  4 Fe(II)-[cytochrome c] + O2 + 8 H(+)(in) = 4 Fe(III)-[cytochrome c] + 2 H2O + 4 H(+)(out) [RHEA:11436]
Other members. Genes: DFR36_105221 (A0A317RAI8), DFR36_10715 (A0A317RBF7)

Pathway: oxidative phosphorylation (energy metabolism) in Melaminivora alkalimesophila.
